Protein biosynthesis > ribosome biogenesis > small ribosomal subunit (SSU) > SSU proteome > component RPS23
Cenchrus purpureus, MapMan bin assignment (PLAZA 5.0)

Identifier: 17.1.3.1.24
Parent bin: Protein biosynthesis > ribosome biogenesis > small ribosomal subunit (SSU) > SSU proteome

Genes assigned to this bin (8):
- GWHGAORA003259
- GWHGAORA031061
- GWHGAORA045359
- GWHGAORA020256
- GWHGAORA031044
- GWHGAORA050384
- GWHGAORA038209
- GWHGAORA020299
